Thiamine biosynthesis in Moorena producens PAL-8-15-08-1

Genome GCF_001767235.1 (Cyanobacteriota); 6 of 11 orthologous groups present.

- ThiC, 4-amino-2-methyl-5-hydroxymethylpyrimidine (HMP) synthase ThiC (COG0422; EC 4.1.99.17): BJP34_RS01115 (WP_070390738.1, 457 aa)
  5-amino-1-(5-phospho-beta-D-ribosyl)imidazole + S-adenosyl-L-methionine = 4-amino-2-methyl-5-(phosphooxymethyl)pyrimidine + CO + 5'-deoxyadenosine + formate + L-methionine + 3 H(+)
- ThiS, Sulfur carrier protein ThiS (COG2104): BJP34_RS01210 (WP_070390755.1, 74 aa)
- ThiE, Thiamine monophosphate synthase (COG0352; EC 2.5.1.3): BJP34_RS01215 (WP_070390756.1, 360 aa)
  (1) 2-[(2R,5Z)-2-carboxy-4-methylthiazol-5(2H)-ylidene]ethyl phosphate + 4-amino-2-methyl-5-(diphosphooxymethyl)pyrimidine + 2 H(+) = thiamine phosphate + CO2 + diphosphate. (2) 2-(2-carboxy-4-methylthiazol-5-yl)ethyl phosphate + 4-amino-2-methyl-5-(diphosphooxymethyl)pyrimidine + 2 H(+) = thiamine phosphate + CO2 + diphosphate. (3) 4-methyl-5-(2-phosphooxyethyl)-thiazole + 4-amino-2-methyl-5-(diphosphooxymethyl)pyrimidine + H(+) = thiamine phosphate + diphosphate
- ThiG, Thiazole synthase ThiGH, ThiG subunit (COG2022; EC 2.8.1.10): BJP34_RS47180 (WP_267876606.1, 259 aa)
  [ThiS sulfur-carrier protein]-C-terminal-Gly-aminoethanethioate + 2-iminoacetate + 1-deoxy-D-xylulose 5-phosphate = [ThiS sulfur-carrier protein]-C-terminal Gly-Gly + 2-[(2R,5Z)-2-carboxy-4-methylthiazol-5(2H)-ylidene]ethyl phosphate + 2 H2O + H(+)
- ThiH, 2-iminoacetate synthase ThiH (COG1060; EC 4.1.99.19): BJP34_RS21195 (WP_070394056.1, 377 aa), BJP34_RS30940 (WP_229424110.1, 336 aa)
  L-tyrosine + S-adenosyl-L-methionine + NADPH = 2-iminoacetate + 4-methylphenol + 5'-deoxyadenosine + L-methionine + NADP(+)
- ThiL, Thiamine monophosphate kinase (COG0611; EC 2.7.4.16): BJP34_RS21625 (WP_070394127.1, 412 aa)
  thiamine phosphate + ATP = thiamine diphosphate + ADP
Not found in this genome: ThiD (COG0351), ThiI (COG0301), ThiM (COG2145), ThiN (COG1564), ThiR (COG1992)
